Organism: Melospiza melodia. Proteins placed by automatic annotation (unreviewed entries).

Member: thymidylate synthase (EC 2.1.1.45). Genes: Tyms (MELMEL_R05588, A0A7K4PTK9)
  dUMP + (6R)-5,10-methylene-5,6,7,8-tetrahydrofolate = 7,8-dihydrofolate + dTMP [RHEA:12104]

Pathway: dTTP biosynthesis (pyrimidine metabolism) in Melospiza melodia.
